Betaine biosynthesis via choline pathway in Venturia inaequalis

Class: Amine and polyamine biosynthesis. Proteins placed by automatic annotation (unreviewed entries).

Sub-pathway: betaine aldehyde from choline (monooxygenase route)
Step 1 of 1: choline monooxygenase (EC 1.14.15.7). Genes: EG327_009003 (A0A8H3UNB4), EG327_003985 (A0A8H3VHR2)
  choline + 2 reduced [2Fe-2S]-[ferredoxin] + O2 + 2 H(+) = betaine aldehyde hydrate + 2 oxidized [2Fe-2S]-[ferredoxin] + H2O [RHEA:17769]
